Organism: Corallococcus carmarthensis. Proteins placed by automatic annotation (unreviewed entries).

Sub-pathway: L-valine from pyruvate
Step 4 of 4: branched-chain-amino-acid transaminase (EC 2.6.1.42). Genes: ilvE (D7X32_17650, A0A3A8KD29)
  L-isoleucine + 2-oxoglutarate = (S)-3-methyl-2-oxopentanoate + L-glutamate [RHEA:24801]
  L-valine + 2-oxoglutarate = 3-methyl-2-oxobutanoate + L-glutamate [RHEA:24813]
  L-leucine + 2-oxoglutarate = 4-methyl-2-oxopentanoate + L-glutamate [RHEA:18321]

Pathway: L-valine biosynthesis (amino-acid biosynthesis) in Corallococcus carmarthensis.
